Lipid IV(A) biosynthesis in Arabidopsis thaliana

Class: Glycolipid biosynthesis. Proteins placed by automatic annotation (unreviewed entries).

Sub-pathway: lipid IV(A) from (3R)-3-hydroxytetradecanoyl-[acyl-carrier-protein] and UDP-N-acetyl-alpha-D-glucosamine
Step 2 of 6: UDP-3-O-acyl-N-acetylglucosamine deacetylase (EC 3.5.1.108). Genes: LpxC1 (At1g24793, A0A2H1ZEC5)
  a UDP-3-O-[(3R)-3-hydroxyacyl]-N-acetyl-alpha-D-glucosamine + H2O = a UDP-3-O-[(3R)-3-hydroxyacyl]-alpha-D-glucosamine + acetate [RHEA:67816]

Not placed at a step:
Other members. Genes: LPXK (At3g20480, F4JEP7)
